L-arabinan degradation in Talaromyces islandicus

Class: Glycan metabolism. Proteins placed by automatic annotation (unreviewed entries).

Other members. Genes: PISL3812_00234 (A0A0U1LIP7), PISL3812_02700 (A0A0U1LQM9), PISL3812_02077 (A0A0U1LQN1), PISL3812_02274 (A0A0U1LRN4), PISL3812_04878 (A0A0U1LWR0), abfA (PISL3812_04885, A0A0U1LWT1), PISL3812_04560 (A0A0U1LWT2), PISL3812_05200 (A0A0U1LXT5), PISL3812_06656 (A0A0U1M212), PISL3812_08005 (A0A0U1M5Z4), PISL3812_07620 (A0A0U1M6L2)
